GMP biosynthesis in Rhodopirellula islandica

Class: Purine metabolism. Proteins placed by automatic annotation (unreviewed entries).

Sub-pathway: GMP from XMP (L-Gln route)
Step 1 of 1: GMP synthase (glutamine-hydrolyzing) (EC 6.3.5.2). Genes: guaA (RISK_006235, A0A0J1B5F7)
  XMP + L-glutamine + ATP + H2O = GMP + L-glutamate + AMP + diphosphate + 2 H(+) [RHEA:11680]
